Organism: Cardamine hirsuta
Source: MapMan bin assignment (PLAZA 5.0)

Genes assigned to this bin (2):
- CARHR034820
- CARHR239400

MapMan bin: Clade-specific metabolism > Brassicaceae > glucosinolate biosynthesis > benzenic and indolic core structure > aldoxime oxidase
Identifier: 30.1.1.6.3
Parent bin: Clade-specific metabolism > Brassicaceae > glucosinolate biosynthesis > benzenic and indolic core structure
